# kallikrein-kinin cascade pathway

Organism: Chinchilla lanigera
Source: Rat Genome Database Pathway Ontology annotations
Evidence codes: ISO sequence orthology

The kallikrein-kinin system (KKS) cascade generates several bioactive kinins with roles in vasodilation, release of inflammatory mediators and stimulation of sensory neurons. Kinins also play a role in the renal handling of sodium and water metabolism. In the latter case, the system parallels renin-angiotensin (RAS); the two systems can cross-talk.

Genes annotated directly (14):
- F12 (coagulation factor XII): ISO PMID:16177542
- Kng1 (kininogen 1): ISO PMID:16177542
- Bdkrb2 (bradykinin receptor B2): ISO PMID:16177542
- Cpm (carboxypeptidase M): ISO PMID:16177542
- Klk1 (kallikrein 1): ISO PMID:16177542
- Klkb1 (kallikrein B1): ISO PMID:16177542
- LOC102021956 (alpha-2-macroglobulin): ISO PMID:16177542
- Serping1 (serpin family G member 1): ISO PMID:16177542
- Cpn1 (carboxypeptidase N subunit 1): ISO PMID:16177542
- Xpnpep2 (X-prolyl aminopeptidase 2): ISO PMID:16177542
- Xpnpep1 (X-prolyl aminopeptidase 1): ISO PMID:16177542
- Bdkrb1 (bradykinin receptor B1): ISO PMID:16177542
- Prcp (prolylcarboxypeptidase): ISO PMID:18396440
- Mme (membrane metalloendopeptidase): ISO PMID:16177542

Further genes annotated to more specific terms (3):
- Grk4 (G protein-coupled receptor kinase 4)
- Arrb1 (arrestin beta 1)
- Arrb2 (arrestin beta 2)

Identifier: PW:0000526
Parent terms: is a signaling pathway pertinent to immunity; is a sensory system signaling pathway; is a peptide and protein metabolic pathway; part of cardiovascular system homeostasis pathway
Child terms with annotated genes: kinin signaling pathway (6)
